Malonyl-CoA biosynthesis in Hydrogenimonas thermophila

Class: Lipid metabolism. Proteins placed by automatic annotation (unreviewed entries).

Sub-pathway: malonyl-CoA from acetyl-CoA
Step 1 of 1: biotin carboxylase (EC 6.3.4.14). Genes: SAMN05216234_10372 (A0A1I5LKW8)
  N(6)-biotinyl-L-lysyl-[protein] + hydrogencarbonate + ATP = N(6)-carboxybiotinyl-L-lysyl-[protein] + ADP + phosphate + H(+) [RHEA:13501]
Step 1 of 1: acetyl-CoA carboxytransferase (EC 2.1.3.15). Genes: accD (SAMN05216234_10610, A0A1I5MHK6), accA (SAMN05216234_10830, A0A1I5N328)
  N(6)-carboxybiotinyl-L-lysyl-[protein] + acetyl-CoA = N(6)-biotinyl-L-lysyl-[protein] + malonyl-CoA [RHEA:54728]
